MapMan bin: Lipid metabolism > lipid degradation > glycerol metabolism > FAD-dependent glycerol-3-phosphate dehydrogenase
Species: Lotus japonicus
Database: MapMan bin assignment (PLAZA 5.0)
Identifier: 5.7.4.4
Parent bin: Lipid metabolism > lipid degradation > glycerol metabolism

Genes assigned to this bin (1):
- Lj5g0027490
